MapMan bin: Cell wall organisation > hemicellulose > xylan > biosynthesis > xylosyltransferase activities > xylosyltransferase (IRX10)
Species: Lolium perenne
Database: MapMan bin assignment (PLAZA 5.0)
Identifier: 21.2.2.1.3.2
Parent bin: Cell wall organisation > hemicellulose > xylan > biosynthesis > xylosyltransferase activities

Genes assigned to this bin (4):
- V3.Lp_chr3_0G22858
- V3.Lp_chr2_0G15046
- V3.Lp_chr3_0G22862
- V3.Lp_chr6_0G3730
